Organism: Pseudochrobactrum asaccharolyticum. Proteins placed by automatic annotation (unreviewed entries).

Member: anhydro-N-acetylmuramic acid kinase (EC 2.7.1.170). Genes: anmK (DFR47_108141, A0A366DQ05)
  1,6-anhydro-N-acetyl-beta-muramate + ATP + H2O = N-acetyl-D-muramate 6-phosphate + ADP + H(+) [RHEA:24952]

Pathway: peptidoglycan recycling (cell wall biogenesis) in Pseudochrobactrum asaccharolyticum.
